Chorismate biosynthesis in Hydrogenophilus thermoluteolus

Class: Metabolic intermediate biosynthesis. Proteins placed by automatic annotation (unreviewed entries).

Sub-pathway: chorismate from D-erythrose 4-phosphate and phosphoenolpyruvate
Step 1 of 7: 3-deoxy-7-phosphoheptulonate synthase (EC 2.5.1.54). Genes: HPTL_0698 (A0A2Z6DWW7), HPTL_0876 (A0A2Z6DXC9)
  D-erythrose 4-phosphate + phosphoenolpyruvate + H2O = 7-phospho-2-dehydro-3-deoxy-D-arabino-heptonate + phosphate [RHEA:14717]
Step 2 of 7: 3-dehydroquinate synthase (EC 4.2.3.4). Genes: aroB (HPTL_1715, A0A2Z6DZR0)
  7-phospho-2-dehydro-3-deoxy-D-arabino-heptonate = 3-dehydroquinate + phosphate [RHEA:21968]
Step 3 of 7: 3-dehydroquinate dehydratase (EC 4.2.1.10). Genes: aroQ (HPTL_0743, A0A2Z6DX16)
  3-dehydroquinate = 3-dehydroshikimate + H2O [RHEA:21096]
Step 4 of 7: shikimate dehydrogenase (NADP(+)) (EC 1.1.1.25). Genes: aroE (HPTL_1801, A0A2Z6E0E0)
  shikimate + NADP(+) = 3-dehydroshikimate + NADPH + H(+) [RHEA:17737]
Step 5 of 7: shikimate kinase (EC 2.7.1.71). Genes: aroK (HPTL_1716, A0A2Z6DZJ6)
  shikimate + ATP = 3-phosphoshikimate + ADP + H(+) [RHEA:13121]
Step 6 of 7: 3-phosphoshikimate 1-carboxyvinyltransferase (EC 2.5.1.19). Genes: cmk (HPTL_1833, A0A2Z6E0H3)
  3-phosphoshikimate + phosphoenolpyruvate = 5-O-(1-carboxyvinyl)-3-phosphoshikimate + phosphate [RHEA:21256]
Step 7 of 7: chorismate synthase (EC 4.2.3.5). Genes: aroC (HPTL_1226, A0A2Z6DYP1)
  5-O-(1-carboxyvinyl)-3-phosphoshikimate = chorismate + phosphate [RHEA:21020]
